A KEGG organism pathway
Organism: Laceyella sacchari (Prokaryotes > Bacteria > Bacilli > Laceyella)
Projected from a reference pathway through KEGG orthologs, so not all of it need apply to this organism.

## Reactions
Anthraniloyl-CoA => 2-Methylquinolin-4-ol. Anthraniloyl-CoA + 2 Malonyl-CoA <=> 2-Methylquinolin-4-ol + 3 CO2 + 3 CoA (R12049, EC 2.3.1.-). Catalysed by acyl carrier protein: C1X05_10855.
O-Phospho-L-serine => N-[(2S)-2-Amino-2-carboxyethyl]-L-glutamate. O-Phospho-L-serine + L-Glutamate <=> N-[(2S)-2-Amino-2-carboxyethyl]-L-glutamate + Orthophosphate (R11705, EC 2.5.1.140). Catalysed by N-(2-amino-2-carboxyethyl)-L-glutamate synthase: C1X05_04230.
N-[(2S)-2-Amino-2-carboxyethyl]-L-glutamate => L-2,3-Diaminopropanoate. N-[(2S)-2-Amino-2-carboxyethyl]-L-glutamate + NAD+ + H2O <=> 2-Oxoglutarate + L-2,3-Diaminopropanoate + NADH + H+ (R11655, EC 1.5.1.51). Catalysed by N-[(2S)-2-amino-2-carboxyethyl]-L-glutamate dehydrogenase: C1X05_04235.

Name of this pathway: Biosynthesis of various antibiotics - Laceyella sacchari
KEGG pathway lfb00998
Class: Metabolism > Biosynthesis of other secondary metabolites
